Clusters of the STRING functional association network
Organism: Listeria innocua Clip11262
Each line gives the genes, then the name.

lin2044, lin2046, lin2488, lin2784, lin2785, lin2786, lin2787, lin2788, lin2789, lin2790, lin2791 -> Mixed, incl. Polyprenyl synthetase, and Pyridine nucleotide-disulphide oxidoreductase
lin2488, lin2784, lin2785, lin2786, lin2787 -> Pyridine nucleotide-disulphide oxidoreductase, and UbiA prenyltransferase domain containing protein 1
lin2861, lin2862, cydD, cydC, cydB, cydA -> Cytochrome complex, and Organic anion transport
menE, menB, lin1782, menD, menF, lin1785, menH, lin2484, lin2485, lin2664 -> Ubiquinone and other terpenoid-quinone biosynthesis
menE, menB, lin1782, menD, menF -> Ubiquinone and other terpenoid-quinone biosynthesis
lin0134, lin0135, lin0136, lin0137, lin0138, lin0139, atpC, atpD, atpG, atpA, atpH, atpF, atpE, atpB, atpI -> ATP biosynthetic process
lin0010, lin0011, lin0012, qoxA, qoxB, qoxC, qoxD, lin0147, lin0387, lin0459, lin0821, lin1420, tcsA, lin1426, lin1427, lin1428, lin1429, lin1430, lin1453, lin1454, lin1817, ctaB, ctaA, lin2194, lin2490 -> Mixed, incl. Terpenoid backbone biosynthesis, and Cytochrome-c oxidase activity
qoxA, qoxB, qoxC, qoxD, lin0459, lin1429, lin1430, lin1817, ctaB, ctaA, lin2194, lin2490 -> Mixed, incl. Cytochrome-c oxidase activity, and Peptidase M16, C-terminal
lin0459, lin1429, lin1430, lin1817, lin2194, lin2490 -> Peptidase M16, C-terminal, and NAD(P)-binding domain
qoxA, qoxB, qoxC, qoxD, ctaB, ctaA -> Cytochrome-c oxidase activity, and Heme biosynthesis
atpG, atpA, atpH, atpF, atpE, atpB -> ATP synthesis
lin0010, lin0011, lin0012, lin0821, lin1420 -> GHMP kinases C terminal , and NADPH binding
lin0541, lin0542, lin2468, lin2949, lin2950, lin2951, lin2952, lin2953, lin2954, lin2955, lin2956, serC -> Mixed, incl. Peptidase M20, dimerisation domain, and L-serine biosynthetic process
lin2949, lin2950, lin2951, lin2952, lin2953 -> Amidohydrolase, and Uncharacterised MFS-type transporter YbfB
lin0149, lin0150, lin0151, lin0152, lin0620, lin0621, lin0622, lin0623, lin0805, lin0806, lin0807, lin0808, lin0811, lin0812, lin1770, lin1771, lin1791, lin1792, lin1794, lin1982, lin1983, lin1984, lin1985, lin1986, lin1989, lin2113, lin2302, lin2303, lin2347, lin2348, lin2349, lin2350, lin2351, lin2354, lin2719, lin2739, lin2740, lin2888 -> Mostly uncharacterized, incl. Aldo/keto reductase family, and ArsR-like helix-turn-helix domain
lin0149, lin0150, lin0151, lin0152, lin0620, lin0621, lin0622, lin0623, lin0805, lin0806, lin0807, lin0808, lin0811, lin0812, lin1982, lin1983, lin1984, lin1985, lin1986, lin1989, lin2888 -> Mostly uncharacterized, incl. Transcriptional regulator MarR-type, conserved site, and Acetyltransferase (GNAT) domain
lin0149, lin0150, lin0151, lin0152, lin0620, lin0621, lin0622, lin0623, lin0805, lin0806, lin0807, lin0808, lin0811, lin0812, lin2888 -> Mixed, incl. Transcriptional regulator MarR-type, conserved site, and Acetyltransferase (GNAT) domain
lin0149, lin0150, lin0151, lin0152, lin0620, lin0621, lin0622, lin0623 -> Mixed, incl. ArsR-like helix-turn-helix domain, and NADH:quinone oxidoreductase, FMN-dependent
lin0805, lin0806, lin0807, lin0808, lin0811, lin0812, lin2888 -> Mixed, incl. Transcriptional regulator MarR-type, conserved site, and Nitrogen metabolism
lin1982, lin1983, lin1984, lin1985, lin1986, lin1989 -> Mixed, incl. ABC transporter Uup, C-terminal, and Aromatic acid exporter family member 1
lin1770, lin1771, lin1791, lin1792, lin1794, lin2113, lin2302, lin2303, lin2347, lin2348, lin2349, lin2350, lin2351, lin2354, lin2719, lin2739, lin2740 -> Mixed, incl. Aldo/keto reductase family, and Phosphate transporter
lin1770, lin1771, lin1791, lin1792, lin1794, lin2113, lin2302, lin2303, lin2719, lin2739, lin2740 -> Mixed, incl. Aldo/keto reductase family, and Ferric uptake regulator family
lin1791, lin1792, lin1794, lin2302, lin2303 -> Mixed, incl. Ferric uptake regulator family, and Aromatic acid exporter family member 1
lin2347, lin2348, lin2349, lin2350, lin2351, lin2354 -> Mixed, incl. Phosphate transporter, and DNA alkylation repair enzyme
lin0232, lin0233, lin0234, lin0415, lin0416, lin0417, lin0418, lin0419, lin0742, lin0743, lin0744, lin0745, lin0746, lin1182, lin1183, lin1186, lin1187, lin1188, lin1189, lin1847, lin1848, lin1852, adeC, lin1854, lin1856, lin1857, lin1859, lin1860, lin2219, lin2220, lin2237, lin2470, lin2471 -> Mixed, incl. MacB, ATP-binding domain, and FtsX-like permease family
lin0232, lin0233, lin0234, lin0415, lin0416, lin0417, lin0418, lin0419, lin0742, lin0743, lin0744, lin0745, lin0746, lin1847, lin1848, lin1852, adeC, lin1854, lin1856, lin1857, lin1859, lin1860, lin2219, lin2220, lin2470, lin2471 -> Mixed, incl. MacB, ATP-binding domain, and FtsX-like permease family
lin0232, lin0233, lin0234, lin0415, lin0416, lin0417, lin0418, lin0419, lin0742, lin0743, lin0744, lin0745, lin0746, lin2470, lin2471 -> Mixed, incl. ABC transporter, lipoprotein release, LolD-like, and FtsX-like permease family
lin0232, lin0233, lin0234, lin0416, lin0417, lin0418, lin0419 -> Mixed, incl. HlyD family secretion protein, and MacB-like periplasmic core domain
lin0742, lin0743, lin0744, lin0745, lin0746 -> Mixed, incl. ABC transporter, and Cyclic nucleotide-binding domain superfamily
lin0134, lin0135, lin0136, lin0137, lin0138 -> Proton channel activity
lin1847, lin1848, lin1852, adeC, lin1854, lin1856, lin1857, lin1859, lin1860, lin2219, lin2220 -> Mixed, incl. ABC transporter permease protein, BceB-type, and MacB, ATP-binding domain
lin1852, lin1856, lin1857, lin1859, lin2219, lin2220 -> ABC transporter permease protein, BceB-type, and MacB, ATP-binding domain
lin1182, lin1183, lin1186, lin1187, lin1188, lin1189 -> Mixed, incl. MMPL family, and Helix-turn-helix, HxlR type
lin0458, lin1029, lin1030, lin1031, lin1032, lin1033, lin1034, lin1035, lin1036, lin1037, lin1038, lin1039, lin1040, lin1041, lin1548, lin1634, lin1635, lin2130, lin2362, lin2496, lin2505, lin2506, lin2507, lin2508, lin2509, lin2510, lin2511, lin2526, lin2725, lin2726, lin2727, lin2728, lin2729, lin2730, lin2731 -> Mixed, incl. Sulfur relay system, and Iron-sulfur cluster assembly
lin1029, lin1030, lin1031, lin1032, lin1033, lin1034, lin1035, lin1036, lin1037, lin1038, lin1039, lin1040, lin2725, lin2726, lin2727, lin2728, lin2729, lin2730, lin2731 -> Mixed, incl. Prosthetic group metabolic process, and Molybdenum
lin1030, lin1031, lin1032, lin1033, lin1034, lin1035, lin1036, lin1037, lin1038, lin1039, lin1040 -> Prosthetic group metabolic process, and Molybdenum
lin1035, lin1036, lin1037, lin1038, lin1039 -> Prosthetic group metabolic process
lin2725, lin2726, lin2727, lin2728, lin2729, lin2730, lin2731 -> Mixed, incl. Aspartate decarboxylase-like domain superfamily, and Two-component regulatory system
lin0458, lin1041, lin1548, lin1634, lin1635, lin2130, lin2362, lin2496, lin2506, lin2507, lin2508, lin2509, lin2510, lin2511 -> Mixed, incl. Iron-sulfur cluster assembly, and Cysteine desulfurase
lin2506, lin2507, lin2508, lin2509, lin2510 -> SUF system FeS cluster assembly, SufBD, and Cysteine desulfurase activity
